L-proline biosynthesis in Pedionomus torquatus

Class: Amino-acid biosynthesis. Proteins placed by automatic annotation (unreviewed entries).

Sub-pathway: L-glutamate 5-semialdehyde from L-glutamate
Step 2 of 2: glutamate-5-semialdehyde dehydrogenase (EC 1.2.1.41); glutamate 5-kinase (EC 2.7.2.11). Genes: Aldh18a1 (PEDTOR_R13583, A0A7K6NX56)
  L-glutamate 5-semialdehyde + phosphate + NADP(+) = L-glutamyl 5-phosphate + NADPH + H(+) [RHEA:19541]
  L-glutamate + ATP = L-glutamyl 5-phosphate + ADP [RHEA:14877]

Sub-pathway: L-glutamate 5-semialdehyde from L-ornithine
Step 1 of 1: ornithine aminotransferase (EC 2.6.1.13). Genes: Oat (PEDTOR_R13933, A0A7K6NU25)
  a 2-oxocarboxylate + L-ornithine = L-glutamate 5-semialdehyde + an L-alpha-amino acid [RHEA:13877]
  L-ornithine + 2-oxoglutarate = L-glutamate 5-semialdehyde + L-glutamate [RHEA:25160]

Sub-pathway: L-proline from L-glutamate 5-semialdehyde
Step 1 of 1: pyrroline-5-carboxylate reductase (EC 1.5.1.2). Genes: Pycr2 (PEDTOR_R12339, A0A7K6NDL0)
  L-proline + NAD(+) = (S)-1-pyrroline-5-carboxylate + NADH + 2 H(+) [RHEA:14105]
  L-proline + NADP(+) = (S)-1-pyrroline-5-carboxylate + NADPH + 2 H(+) [RHEA:14109]
